# Zfp36l1
Organism: Mus musculus (translated from human by orthology)
Identifier: P23950
Protein name: mRNA decay activator protein ZFP36L1

Regulation collected from pathway and interaction resources:
- Akt1 (RAC-alpha serine/threonine-protein kinase) inhibits Zfp36l1 [PhosphoSite, REACH, Reactome, SIGNOR, SPIKE, iPTMnet, phosphoELM; PMID 15538381, 17030608, 19672455, 22701344, 27708140]
- Mapkapk2 (MAP kinase-activated protein kinase 2) inhibits Zfp36l1 [HINT, HPRD, KEGG, PhosphoSite, REACH, RLIMS-P, Reactome, SIGNOR, Sparser, iPTMnet, phosphoELM; PMID 17030608, 18326031, 26280535, 26310847, 27708140]
- Prkaca (cAMP-dependent protein kinase catalytic subunit alpha) acts on Zfp36l1 [PhosphoSite; PMID 18326031, 26280535, 27708140, 30914800]
- Mapk14 (Mitogen-activated protein kinase 14) acts on Zfp36l1 [HINT, HPRD, InnateDB, PhosphoPoint, SPIKE; PMID 17030608, 16189514]
- Rps6ka1 inhibits Zfp36l1 [SIGNOR; PMID 25106868]
- Signalling regulators without a cited paper, each inhibits Zfp36l1: Max, Myc [Wang]
- Signalling regulators without a cited paper, each acts on Zfp36l1: Pdk1 [PhosphoSite, phosphoELM]
- Ar (Androgen receptor) regulates transcription of Zfp36l1 [HTRIdb; PMID 20610535]
- E2f4 (Transcription factor E2F4) induces transcription of Zfp36l1 [DoRothEA-A, HTRIdb, PAZAR, ReMap, RegNetwork, TRED, DoRothEA confidence A; PMID 17531812]
- Foxp3 (Forkhead box protein P3) regulates transcription of Zfp36l1 [HTRIdb; PMID 20554955]
- Hif1a (Hypoxia-inducible factor 1-alpha) regulates transcription of Zfp36l1 [HTRIdb; PMID 19828020]
- Myc (Myc proto-oncogene protein) represses transcription of Zfp36l1 [ARACNe-GTEx, DoRothEA-A, HTRI, HTRIdb, ReMap, RegNetwork, TFactS, TRED, DoRothEA confidence A; PMID 12747840]
- Phosphorylation at Ser54 by Mapkapk2 [PhosphoSite, REACH, Reactome, SIGNOR, Sparser; PMID 18326031, 26280535, 27708140]; Prkaca [PhosphoSite]
- Phosphorylation at Ser92 by Mapkapk2 [PhosphoSite, REACH, RLIMS-P, Reactome, SIGNOR, Sparser; PMID 18326031, 26280535, 26310847, 27708140]; Akt1 [PhosphoSite, REACH, Reactome, SIGNOR; PMID 15538381, 19672455, 22701344, 27708140]
- Phosphorylation at Ser203 by Mapkapk2 [PhosphoSite, REACH, Reactome, SIGNOR, Sparser; PMID 18326031, 26280535, 26310847, 27708140]; Akt1 [PhosphoSite, REACH, Reactome; PMID 22701344]
- Phosphorylation at Ser334 by Prkaca [PhosphoSite]
- Binding partners, no direction known: Pafah1b2 [HPRD, SPIKE; PMID 16169070]